Organism: Phyllostachys heterocycla
Source: PlantRegMap
Method: promoter scan with the factor's binding motif, no further support

Genes with the motif in their promoter (248):
PH01000000G0800 PH01000002G2720 PH01000003G1050 PH01000004G0400 PH01000005G1180 PH01000009G2190 PH01000009G3370 PH01000013G0080 PH01000016G1190 PH01000022G2020 PH01000028G0940 PH01000029G1980 PH01000037G1240 PH01000038G0050 PH01000038G0930 PH01000046G0170 PH01000046G0520 PH01000056G0270 PH01000056G1370 PH01000064G1120 PH01000068G0110 PH01000068G1020 PH01000069G0060 PH01000072G0530 PH01000078G0500
PH01000098G0250 PH01000098G0730 PH01000099G0620 PH01000113G0130 PH01000113G1210 PH01000120G1560 PH01000132G0180 PH01000143G0710 PH01000146G0310 PH01000152G0640 PH01000158G0510 PH01000165G0100 PH01000171G0030 PH01000174G0810 PH01000180G0940 PH01000183G0150 PH01000194G1030 PH01000195G0800 PH01000198G0810 PH01000209G0400 PH01000218G1110 PH01000223G1150 PH01000225G0310 PH01000235G0540 PH01000243G0570
PH01000250G0250 PH01000260G0470 PH01000265G0970 PH01000270G1180 PH01000276G0850 PH01000284G1000 PH01000294G0950 PH01000297G0490 PH01000300G1250 PH01000302G0510 PH01000335G0710 PH01000338G0890 PH01000341G0380 PH01000346G0230 PH01000351G0810 PH01000356G0560 PH01000356G1090 PH01000357G0710 PH01000357G0720 PH01000359G0880 PH01000360G0640 PH01000360G1030 PH01000365G0920 PH01000366G0500 PH01000370G0060
PH01000383G0480 PH01000384G0460 PH01000398G0490 PH01000401G0730 PH01000404G0960 PH01000408G0180 PH01000408G0220 PH01000413G0480 PH01000418G0740 PH01000423G0650 PH01000426G0640 PH01000431G0570 PH01000431G0970 PH01000435G0830 PH01000437G0280 PH01000460G0610 PH01000460G0750 PH01000466G0490 PH01000533G0850 PH01000547G0230 PH01000560G0790 PH01000561G0410 PH01000568G0640 PH01000570G0850 PH01000583G0630
PH01000596G0230 PH01000601G0200 PH01000614G0050 PH01000617G0440 PH01000621G0310 PH01000645G0400 PH01000650G0450 PH01000655G0140 PH01000704G0450 PH01000707G0010 PH01000719G0160 PH01000731G0530 PH01000750G0660 PH01000755G0060 PH01000767G0590 PH01000774G0450 PH01000816G0680 PH01000840G0550 PH01000841G0550 PH01000845G0200 PH01000887G0360 PH01000915G0100 PH01000921G0050 PH01000926G0600 PH01000931G0430
PH01000938G0140 PH01000942G0480 PH01000968G0230 PH01000970G0290 PH01000975G0130 PH01001016G0460 PH01001026G0730 PH01001028G0080 PH01001058G0460 PH01001081G0120 PH01001113G0110 PH01001117G0310 PH01001157G0340 PH01001163G0190 PH01001165G0440 PH01001203G0400 PH01001214G0460 PH01001217G0440 PH01001222G0220 PH01001245G0240 PH01001316G0020 PH01001339G0280 PH01001340G0420 PH01001382G0310 PH01001441G0290
PH01001473G0390 PH01001513G0150 PH01001603G0100 PH01001605G0300 PH01001613G0110 PH01001630G0350 PH01001631G0340 PH01001642G0360 PH01001660G0020 PH01001688G0410 PH01001702G0280 PH01001775G0120 PH01001779G0350 PH01001827G0140 PH01001845G0150 PH01001891G0480 PH01001910G0420 PH01001917G0170 PH01001926G0330 PH01001937G0190 PH01001957G0320 PH01001978G0220 PH01002013G0170 PH01002032G0210 PH01002033G0150
PH01002038G0240 PH01002058G0080 PH01002076G0110 PH01002100G0130 PH01002106G0110 PH01002148G0030 PH01002181G0050 PH01002207G0220 PH01002219G0230 PH01002226G0250 PH01002242G0100 PH01002283G0260 PH01002298G0150 PH01002311G0030 PH01002335G0040 PH01002344G0070 PH01002371G0040 PH01002426G0040 PH01002440G0180 PH01002488G0280 PH01002524G0210 PH01002550G0230 PH01002666G0240 PH01002685G0050 PH01002823G0320
PH01002913G0170 PH01002946G0060 PH01002954G0180 PH01003015G0100 PH01003099G0090 PH01003175G0130 PH01003189G0120 PH01003206G0090 PH01003292G0030 PH01003310G0120 PH01003332G0230 PH01003350G0080 PH01003381G0090 PH01003482G0160 PH01003507G0040 PH01003584G0130 PH01003644G0100 PH01003657G0070 PH01003804G0130 PH01003872G0040 PH01003889G0090 PH01003890G0130 PH01003898G0190 PH01003917G0090 PH01003928G0070
PH01003928G0080 PH01003994G0080 PH01004412G0020 PH01004655G0030 PH01004824G0050 PH01005158G0050 PH01005522G0100 PH01005618G0050 PH01005708G0010 PH01005855G0010 PH01005935G0010 PH01006110G0020 PH01007217G0040 PH01008646G0010 PH01008783G0010 PH01010433G0010 PH01010620G0010 PH01020658G0010 PH01035592G0010 PH01044621G0010 PH01086364G0010 PH01096535G0010 PH01151607G0010

Regulon: PH01000567G0450 targets
